Dimethylallyl diphosphate biosynthesis in Bifidobacterium tissieri

Class: Isoprenoid biosynthesis. Proteins placed by automatic annotation (unreviewed entries).

Sub-pathway: dimethylallyl diphosphate from (2E)-4-hydroxy-3-methylbutenyl diphosphate
Step 1 of 1: 4-hydroxy-3-methylbut-2-enyl diphosphate reductase (EC 1.17.7.4). Genes: ispH (BTIS_2207, A0A261F896)
  dimethylallyl diphosphate + 2 oxidized [2Fe-2S]-[ferredoxin] + H2O = (2E)-4-hydroxy-3-methylbut-2-enyl diphosphate + 2 reduced [2Fe-2S]-[ferredoxin] + 2 H(+) [RHEA:24825]
  isopentenyl diphosphate + 2 oxidized [2Fe-2S]-[ferredoxin] + H2O = (2E)-4-hydroxy-3-methylbut-2-enyl diphosphate + 2 reduced [2Fe-2S]-[ferredoxin] + 2 H(+) [RHEA:24488]
